Protein modification > phosphorylation > CMGC protein kinase superfamily > CDK protein kinase families > protein kinase (CDKB)
Setaria italica, MapMan bin assignment (PLAZA 5.0)

Identifier: 18.4.3.1.2
Parent bin: Protein modification > phosphorylation > CMGC protein kinase superfamily > CDK protein kinase families

Genes assigned to this bin (3):
- Seita.8G011000
- Seita.7G304300
- Seita.4G049800
